L-lysine degradation via saccharopine pathway in Rubrivivax albus

Class: Amino-acid degradation. Proteins placed by automatic annotation (unreviewed entries).

Sub-pathway: glutaryl-CoA from L-lysine
Step 6 of 6: dihydrolipoyllysine-residue succinyltransferase (EC 2.3.1.61). Genes: odhB (ENE75_04685, A0A3S2WXP5)
  N(6)-[(R)-dihydrolipoyl]-L-lysyl-[protein] + succinyl-CoA = N(6)-[(R)-S(8)-succinyldihydrolipoyl]-L-lysyl-[protein] + CoA [RHEA:15213]
